Phospholipid metabolism in Vibrio navarrensis

Class: Lipid metabolism. Proteins placed by automatic annotation (unreviewed entries).

Member: acyl phosphate:glycerol-3-phosphate acyltransferase (EC 2.3.1.275). Genes: plsY (EA26_02975, A0A099LRP4)
  an acyl phosphate + sn-glycerol 3-phosphate = a 1-acyl-sn-glycero-3-phosphate + phosphate [RHEA:34075]
Member: phosphate acyltransferase (EC 2.3.1.274). Genes: plsX (EA26_16165, A0A099LN68)
  a fatty acyl-[ACP] + phosphate = an acyl phosphate + holo-[ACP] [RHEA:42292]
